Protein lipoylation via endogenous pathway in Notothenia coriiceps

Class: Protein modification. Proteins placed by automatic annotation (unreviewed entries).

Sub-pathway: protein N(6)-(lipoyl)lysine from octanoyl-[acyl-carrier-protein]
Step 2 of 2: lipoyl synthase (EC 2.8.1.8). Genes: lias (A0A6I9NP96)
  [[Fe-S] cluster scaffold protein carrying a second [4Fe-4S](2+) cluster] + N(6)-octanoyl-L-lysyl-[protein] + 2 oxidized [2Fe-2S]-[ferredoxin] + 2 S-adenosyl-L-methionine + 4 H(+) = [[Fe-S] cluster scaffold protein] + N(6)-[(R)-dihydrolipoyl]-L-lysyl-[protein] + 4 Fe(3+) + 2 hydrogen sulfide + 2 5'-deoxyadenosine + 2 L-methionine + 2 reduced [2Fe-2S]-[ferredoxin] [RHEA:16585]
